Carbohydrate metabolism > starch metabolism > degradation > phosphorylation > glucan, water dikinase (GWD)
Lonicera japonica, MapMan bin assignment (PLAZA 5.0)

Identifier: 3.2.3.1.1
Parent bin: Carbohydrate metabolism > starch metabolism > degradation > phosphorylation

Genes assigned to this bin (3):
- Lj4A85G31
- Lj4A85G32
- Lj6C809G13
